Vesicle trafficking > post-Golgi trafficking > vesicle tethering > RAB-GTPase guanyl-nucleotide exchange
Utricularia gibba, MapMan bin assignment (PLAZA 5.0)

Identifier: 22.3.4.3
Parent bin: Vesicle trafficking > post-Golgi trafficking > vesicle tethering
Child terms with annotated genes: Vesicle trafficking > post-Golgi trafficking > vesicle tethering > RAB-GTPase guanyl-nucleotide exchange > RAB-H1 GTPase nucleotide exchange factor (LOT) (3)

Vesicle trafficking > post-Golgi trafficking > vesicle tethering > RAB-GTPase guanyl-nucleotide exchange > RAB-H1 GTPase nucleotide exchange factor (LOT) (3):
- unitig_44.g31559
- unitig_578.g16281
- unitig_578.g16282
